Exchange and demand reactions in unclassified Erysipelatoclostridium (metagenomic species pangenome msp_1647)
Subsystem of Gut microbiome atlas model msp_1647, a genome-scale metabolic model of unclassified Erysipelatoclostridium (metagenomic species pangenome msp_1647). It holds 108 reactions.

Boundary reactions, boundary, both ways: Cl-; Cu2+; Mg; Ca2+; H2O; Fe2+; fe3; L-Alanine; L-Arginine; L-Asparagine; L-Aspartate; L-Cysteine; L-Glutamate; L-Glutamine; L-Histidine; L-Isoleucine; L-Leucine; L-Lysine; L-Methionine; L-Phenylalanine; L-Threonine; L-Tryptophan; L-Tyrosine; L-Valine; Glycine; L-Proline; Mn2+; Co2+; Folate; H+; Zn2+; L-Serine.
Boundary reactions, boundary, closed by default: Sulfate; NH3; Nitrite; O2; H2S; Amylotriose; BIOT; Cytidine; D-Alanine; Deoxyguanosine; Deoxyinosine; Deoxyuridine; Glycerol; GSH; Guanine; Homocysteine; Ornithine; PPi; XAN; 5'-Deoxyadenosine; Citrate; Cys-Gly; Maltohexaose; Methanol; N-Acetyl-D-glucosamine; Putrescine; Spermidine; Thiamin; Adenine; 4-Hydroxybenzoate; D-Glutamate; Siroheme; Neu5Ac; Nicotinamide ribonucleotide; D-Mannitol; L-Fucose; Amylose; Melitose; H2O2; Sulfite.
Boundary reactions, boundary, leaves the system: Biomass; Butyrate; Ethanol; Formate; L-Lactate; CO2; Acetate; Succinate; Acetaldehyde; Acetoacetate; Fumarate; Isovaleric acid.
Boundary reactions, boundary, enters the system: Phosphate; D-Glucose; Adenosine; AMP; Deoxyadenosine; D-Ribose; Heme; HYXN; Inosine; LACT; Maltose; Niacin; Pyridoxal; Riboflavin; Sucrose; Thyminose; Uracil; Uridine; PAN; D-Fructose; D-Mannose; beta D-Galactose; Starch; Melibiose.